Alternate Carbon Metabolism in Thermus islandicus DSM 21543
Subsystem of EMBL GEMs Thermus islandicus DSM 21543, a genome-scale metabolic model of Thermus islandicus DSM 21543. It holds 72 reactions and 54 genes.
The model file names no subsystems; reactions are grouped by the subsystem or pathway that their identifiers have in BiGG, VMH, KEGG or MetaCyc, so a group may be only a fragment of its pathway.

- H+ + NADH + 2-Dehydro-D-gluconate → D-Gluconate + NAD+ in the cytosol. 2-dehydro-D-gluconate reductase (NADH), encoded by WP_022798438.1.
- 5-Dehydro-D-gluconate + H+ + NADPH ⇌ D-Gluconate + NADP+ in the cytosol. 5-dehydro-D-gluconate reductase (EC 1.1.1.69), encoded by WP_022797316.1 or WP_022798693.1.
- H+ + NADPH + 2-Dehydro-D-gluconate → D-Gluconate + NADP+ in the cytosol. 2-dehydro-D-gluconate reductase (NADPH) (EC 1.1.1.215), encoded by WP_022798438.1.
- H2O + 2-Hydroxyhepta-2-4-dienedioate → 2,4-Dihydroxyhept-2-enedioate in the cytosol. 2hh24dd hydratase, no gene assigned.
- 2,4-Dihydroxyhept-2-enedioate → Pyruvate + Succinic semialdehyde in the cytosol. 2,4-dihydroxyhept-2-ene-1,7-dioic acid aldolase (EC 4.1.2.52), no gene assigned.
- Methylisocitrate ⇌ Pyruvate + Succinate in the cytosol. Methylisocitrate lyase (EC 4.1.3.30), no gene assigned.
- Propanoyl-CoA + Succinate → Propionate (n-C3:0) + Succinyl-CoA in the cytosol. Propanoyl-CoA: succinate CoA-transferase (EC 2.8.3.1), no gene assigned.
- ATP + CoA + Propionate (n-C3:0) → ADP + Phosphate + Propanoyl-CoA in the cytosol. Acetate-CoA ligase (ADP-forming) (EC 6.2.1.13), encoded by WP_022797988.1.
- H2O + Oxaloacetate + Propanoyl-CoA → 2-Methylcitrate + CoA + H+ in the cytosol. 2-methylcitrate synthase (EC 2.3.3.5), no gene assigned.
- 2-Methylcitrate → Cis-2-Methylaconitate + H2O in the cytosol. 2-methylcitrate dehydratase (EC 4.2.1.79), no gene assigned.
- Cis-2-Methylaconitate + H2O ⇌ Methylisocitrate in the cytosol. 2-methylisocitrate dehydratase (EC 4.2.1.99), encoded by WP_022798003.1.
- Succinyl-CoA → (R)-Methylmalonyl-CoA in the cytosol. Methylmalonyl-CoA mutase (EC 5.4.99.2), encoded by WP_022798217.1 and WP_022798793.1.
- (R)-Methylmalonyl-CoA ⇌ (S)-Methylmalonyl-CoA in the cytosol. Methylmalonyl-CoA epimerase (EC 5.1.99.1), encoded by WP_022798355.1 or WP_028490725.1.
- H+ + (S)-Methylmalonyl-CoA → CO2 + Propanoyl-CoA in the cytosol. Methylmalonyl-CoA decarboxylase (EC 4.1.1.9), no gene assigned.
- N-acetylmuramate 6-phosphate + H2O → N-Acetyl-D-glucosamine 6-phosphate + D-Lactate in the cytosol. N-acetylmuramate 6-phosphate hydrolase (EC 4.2.1.126), encoded by WP_028490630.1.
- N-Acetyl-D-mannosamine 6-phosphate ⇌ N-Acetyl-D-glucosamine 6-phosphate in the cytosol. N-acetylmannosamine 6-phosphate epimerase (EC 5.1.3.9), no gene assigned.
- D-Glyceraldehyde + H+ + NADH ⇌ Glycerol + NAD+ in the cytosol. Alcohol dehydrogenase (glycerol) (EC 1.1.1.72), encoded by WP_022797554.1.
- N-Acetyl-D-mannosamine + ATP → N-Acetyl-D-mannosamine 6-phosphate + ADP + H+ in the cytosol. N-acetyl-D-mannosamine kinase (EC 2.7.1.60), no gene assigned.
- D Arabinose ⇌ D-Ribulose in the cytosol. L-fucose isomerase (EC 5.3.1.3), encoded by WP_022798997.1.
- H2O + Cyclic diguanosine monophosphate → H+ + 5-Phosphoguanylyl(3->5)guanosine in the cytosol. 3,5-cyclic-nucleotide phosphodiesterase, encoded by WP_022797408.1 or WP_022797492.1 or WP_022798365.1 or WP_022799603.1 or WP_028490778.1 or WP_051130716.1.
- ATP + Deoxyribose → 2-Deoxy-D-ribose 5-phosphate + ADP + H+ in the cytosol. Deoxyribokinase (EC 2.7.1.15), encoded by WP_022798094.1.
- 2-Deoxy-D-ribose 5-phosphate → Acetaldehyde + Glyceraldehyde 3-phosphate in the cytosol. Deoxyribose-phosphate aldolase (EC 4.1.2.4), encoded by WP_022797891.1.
- Acetaldehyde + H2O + NAD+ → Acetate + 2 H+ + NADH in the cytosol. Aldehyde dehydrogenase (acetaldehyde, NAD) (EC 1.2.1.5), encoded by WP_022797913.1.
- D-Tagatose 1,6-biphosphate ⇌ Dihydroxyacetone phosphate + Glyceraldehyde 3-phosphate in the cytosol. Tagatose-bisphosphate aldolase (EC 4.1.2.40), no gene assigned.
- Glycerol 3-phosphate + NADP+ ⇌ Dihydroxyacetone phosphate + H+ + NADPH in the cytosol. Glycerol-3-phosphate dehydrogenase (NADP) (EC 1.1.1.94), encoded by WP_022799237.1.
- Formyl-CoA + Oxalate ⇌ Formate + Oxalyl-CoA in the cytosol. Formyl-CoA Transferase (EC 2.8.3.16), encoded by WP_022797485.1.
- ATP + D-Fructose 1-phosphate → ADP + D-Fructose 1,6-bisphosphate + H+ in the cytosol. Fructose-1-phosphate kinase (EC 2.7.1.56), no gene assigned.
- H2O + Melibiose → D-Galactose + D-Glucose in the cytosol. A-galactosidase (melibiose) (EC 3.2.1.22), encoded by WP_022798585.1.
- ATP + D-Galactose ⇌ ADP + Alpha-D-Galactose 1-phosphate + H+ in the cytosol. Galactokinase (EC 2.7.1.6), encoded by WP_022798031.1.
- Alpha-D-Galactose 1-phosphate + UDPglucose ⇌ D-Glucose 1-phosphate + UDPgalactose in the cytosol. UDPglucose--hexose-1-phosphate uridylyltransferase (EC 2.7.7.12), no gene assigned.
- D-Glucose 1-phosphate ⇌ D-Glucose 6-phosphate in the cytosol. Phosphoglucomutase (EC 5.4.2.5), encoded by WP_022798653.1 or WP_022798810.1 or WP_022799086.1.
- D-Glucose 6-phosphate + UDPglucose → H+ + Alpha,alpha'-Trehalose 6-phosphate + UDP in the cytosol. Alpha,alpha-trehalose-phosphate synthase (UDP-forming) (EC 2.4.1.15), no gene assigned.
- H2O + Alpha,alpha'-Trehalose 6-phosphate → D-Glucose 6-phosphate + D-Glucose in the cytosol. Trehalose-6-phosphate hydrolase (EC 3.2.1.93), encoded by WP_022799149.1.
- UDPglucose ⇌ UDPgalactose in the cytosol. UDPglucose 4-epimerase (EC 5.1.3.2), encoded by WP_022798113.1 or WP_022798830.1.
- Galactitol 1-phosphate + NAD+ ⇌ H+ + NADH + D-Tagatose 6-phosphate in the cytosol. Galactitol-1-phosphate dehydrogenase (EC 1.1.1.251, 1.1.1.), no gene assigned.
- ATP + D-Tagatose 6-phosphate → ADP + H+ + D-Tagatose 1,6-biphosphate in the cytosol. Phosphofructokinase (EC 2.7.1.56), encoded by WP_022797675.1.
- Hydroxypyruvate ⇌ 2-Hydroxy-3-oxopropanoate in the cytosol. Hydroxypyruvate isomerase (EC 5.3.1.22), no gene assigned.
- 2-Hydroxy-3-oxopropanoate + H+ + NADH ⇌ (R)-Glycerate + NAD+ in the cytosol. Tartronate semialdehyde reductase (EC 1.1.1.60), encoded by WP_022798908.1.
- H+ + Hydroxypyruvate + NADH → (R)-Glycerate + NAD+ in the cytosol. Hydroxypyruvate reductase (NADH) (EC 1.1.1.81), encoded by WP_022798438.1 or WP_022798740.1.
- H+ + Hydroxypyruvate + NADPH → (R)-Glycerate + NADP+ in the cytosol. Hydroxypyruvate reductase (NADPH) (EC 1.1.1.81), encoded by WP_022798438.1.
- 5-Dehydro-D-gluconate + H+ + NADH ⇌ L-Idonate + NAD+ in the cytosol. L-idonate 5-dehydrogenase (EC 1.1.1.366), no gene assigned.
- H2O + 2-Oxopent-4-enoate → 4-Hydroxy-2-oxopentanoate in the cytosol. 2-oxopent-4-enoate hydratase (EC 4.2.1.80), no gene assigned.
- 4-Hydroxy-2-oxopentanoate → Acetaldehyde + Pyruvate in the cytosol. 4-hydroxy-2-oxopentanoate aldolase (EC 4.1.3.39), no gene assigned.
- ATP + CoA + Phenylacetic acid → AMP + Phenylacetyl-CoA + Diphosphate in the cytosol. Phenylacetate-CoA ligase (EC 6.2.1.30), encoded by WP_022798095.1 or WP_028490722.1.
- H+ + NADPH + O2 + Phenylacetyl-CoA → H2O + NADP+ + Ring 1,2-epoxyphenylacetyl-CoA in the cytosol. Ring 1,2-phenylacetyl-CoA epoxidase (NADPH), no gene assigned.
- Ring 1,2-epoxyphenylacetyl-CoA ⇌ 2-oxepin-2(3H)-ylideneacetyl-CoA in the cytosol. Ring 1,2-epoxyphenylacetyl-CoA isomerase (oxepin-CoA forming), encoded by WP_022798928.1.
- 2-oxepin-2(3H)-ylideneacetyl-CoA + 2 H2O + NADP+ → 3-oxo-5,6-dehydrosuberyl-CoA + 2 H+ + NADPH in the cytosol. Oxepin-CoA hydrolase/ 3-oxo-5,6-dehydrosuberyl-CoA semialdehyde dehydrogenase (NADP+), encoded by WP_022798686.1.
- 3-oxo-5,6-dehydrosuberyl-CoA + CoA → 2,3-dehydroadipyl-CoA + Acetyl-CoA in the cytosol. 3-oxo-5,6-dehydrosuberyl-CoA thiolase (EC 2.3.1.223), encoded by WP_022798042.1 and WP_022798928.1.
- 2,3-dehydroadipyl-CoA + H2O ⇌ (3S)-3-Hydroxyadipyl-CoA in the cytosol. 2,3-dehydroadipyl-CoA hydratase (EC 4.2.1.17), no gene assigned.
- (3S)-3-Hydroxyadipyl-CoA + NAD+ ⇌ H+ + NADH + 3-Oxoadipyl-CoA in the cytosol. 3-hydroxyadipyl-CoA dehydrogenase (NAD+) (EC 1.1.1.35), no gene assigned.
- 2-Phosphoglycolate + H2O → Glycolate + Phosphate in the cytosol. Phosphoglycolate phosphatase (EC 3.1.3.18), encoded by WP_022797456.1 or WP_022798515.1 or WP_022799134.1.
- Glycolate + Ubiquinone-8 → Glyoxylate + Ubiquinol-8 in the cytosol. Glycolate oxidase, encoded by (WP_022798309.1 and WP_022798310.1) or (WP_022797671.1 and WP_022798309.1 and WP_022798314.1).
- Glycolate + Menaquinone 8 → Glyoxylate + Menaquinol 8 in the cytosol. Glycolate oxidase, encoded by (WP_022798309.1 and WP_022798310.1) or (WP_022797671.1 and WP_022798309.1 and WP_022798314.1).
- 2-Demethylmenaquinone 8 + Glycolate → 2-Demethylmenaquinol 8 + Glyoxylate in the cytosol. Glycolate oxidase, encoded by (WP_022798309.1 and WP_022798310.1) or (WP_022797671.1 and WP_022798309.1 and WP_022798314.1).
- D-Mannose 1-phosphate ⇌ D-Mannose 6-phosphate in the cytosol. Phosphomannomutase (EC 5.4.2.8), encoded by WP_022798653.1.
- D-Mannose 6-phosphate ⇌ D-Fructose 6-phosphate in the cytosol. Mannose-6-phosphate isomerase (EC 5.3.1.8), encoded by WP_022797354.1 or WP_022799296.1.
- Alpha-D-Ribose 1-phosphate ⇌ Alpha-D-Ribose 5-phosphate in the cytosol. Phosphopentomutase (EC 5.4.2, 5.4.2.2, 5.4.2.7), encoded by WP_022798653.1.
- ATP + D-Ribose → ADP + H+ + Alpha-D-Ribose 5-phosphate in the cytosol. Ribokinase (EC 2.7.1.15), encoded by WP_022798094.1 or WP_022799488.1.
- H2O + Sucrose → D-Fructose + D-Glucose in the cytosol. Sucrose hydrolyzing enzyme (EC 3.2.1.48), encoded by WP_022799149.1.
- ATP + D-Fructose → ADP + D-Fructose 6-phosphate + H+ in the cytosol. Hexokinase (D-fructose:ATP) (EC 2.7.1.4), encoded by WP_022797720.1.
- 4-Methyl-2-oxopentanoate + CoA + Ferredoxin (oxidized form 4:2) ⇌ CO2 + H+ + Isovaleryl-CoA + Ferredoxin (reduced form 4:2) in the cytosol. 4-methyl-2-oxopentaoate dehydrogenase (ferredoxin), no gene assigned.
- D-Xylose ⇌ D-Xylulose in the cytosol. Xylose isomerase (EC 5.3.1.5), no gene assigned.
- ATP + D-Xylulose → ADP + H+ + D-Xylulose 5-phosphate in the cytosol. Xylulokinase (EC 2.7.1.17), encoded by WP_022799039.1.
- Maltose + Maltotriose → D-Glucose + Maltotetraose in the cytosol. Amylomaltase (maltotriose) (EC 2.4.1.25), encoded by WP_022797942.1.
- Maltose + Maltotetraose → D-Glucose + Maltopentaose in the cytosol. Amylomaltase (maltotetraose) (EC 2.4.1.25), encoded by WP_022797942.1.
- Maltose + Maltopentaose → D-Glucose + Maltohexaose in the cytosol. Amylomaltase (maltopentaose) (EC 2.4.1.25), encoded by WP_022797942.1.
- Maltose + Maltohexaose → D-Glucose + Maltoheptaose in the cytosol. Amylomaltase (maltohexaose) (EC 2.4.1.25), encoded by WP_022797942.1.
- H2O + Maltoheptaose → D-Glucose + Maltohexaose in the cytosol. Maltodextrin glucosidase (maltoheptaose) (EC 3.2.1.20), encoded by WP_022797801.1 or WP_022798585.1 or WP_022799149.1.
- H2O + Maltohexaose → D-Glucose + Maltopentaose in the cytosol. Maltodextrin glucosidase (maltohexaose) (EC 3.2.1.20), encoded by WP_022797801.1 or WP_022798585.1 or WP_022799149.1.
- H2O + Maltopentaose → D-Glucose + Maltotetraose in the cytosol. Maltodextrin glucosidase (maltopentaose) (EC 3.2.1.74), encoded by WP_022797801.1 or WP_022798585.1 or WP_022799149.1.
- H2O + Maltotetraose → D-Glucose + Maltotriose in the cytosol. Maltodextrin glucosidase (maltotetraose), encoded by WP_022797801.1 or WP_022797819.1 or WP_022798585.1 or WP_022799149.1.
- H2O + Maltotriose → D-Glucose + Maltose in the cytosol. Maltodextrin glucosidase (maltotriose) (EC 3.2.1.20), encoded by WP_022797801.1 or WP_022797819.1 or WP_022798585.1 or WP_022799149.1.

Genes: WP_022798438.1, WP_022797316.1, WP_022798693.1, WP_022797988.1, WP_028490630.1, WP_022797554.1, WP_022797913.1, WP_022797942.1, WP_022798997.1, WP_022797408.1, WP_022797492.1, WP_022798365.1, WP_022799603.1, WP_028490778.1, WP_051130716.1, WP_022798094.1, WP_022797891.1, WP_022797485.1, WP_022799237.1, WP_022798031.1, WP_022798585.1, WP_022798309.1, WP_022798310.1, WP_022797671.1, WP_022798314.1, WP_022797720.1, WP_022798740.1, WP_022797354.1, WP_022799296.1, WP_022798003.1, WP_022797801.1, WP_022797819.1, WP_022799149.1, WP_022798355.1, WP_028490725.1, WP_022798217.1, WP_022798793.1, WP_022798686.1, WP_022798042.1, WP_022798928.1, WP_022798095.1, WP_028490722.1, WP_022797675.1, WP_022797456.1, WP_022798515.1, WP_022799134.1, WP_022798653.1, WP_022798810.1, WP_022799086.1, WP_022799488.1, WP_022798908.1, WP_022798113.1, WP_022798830.1, WP_022799039.1